Organism: Photobacterium jeanii. Proteins placed by automatic annotation (unreviewed entries).

Member: glucose-1-phosphate adenylyltransferase (EC 2.7.7.27). Genes: glgC (A3K86_19425, A0A178K1D7)
  alpha-D-glucose 1-phosphate + ATP + H(+) = ADP-alpha-D-glucose + diphosphate [RHEA:12120]
Member: starch synthase (EC 2.4.1.21). Genes: glgA (A3K86_19430, A0A178K1D0)
  [(1->4)-alpha-D-glucosyl](n) + ADP-alpha-D-glucose = [(1->4)-alpha-D-glucosyl](n+1) + ADP + H(+) [RHEA:18189]
Other members. Genes: glgB (A3K86_16135, A0A178K7Z6)

Pathway: glycogen biosynthesis (glycan biosynthesis) in Photobacterium jeanii.
